Fatty acid biosynthesis - Prosthecochloris aestuarii
KEGG pathway paa00061
Organism: Prosthecochloris aestuarii (Prokaryotes > Bacteria > Chlorobiota > Prosthecochloris)
Projected from a reference pathway through KEGG orthologs, so not all of it need apply to this organism.
Class: Metabolism > Lipid metabolism

Fatty acid biosynthesis, elongation (module M00083, complete in this genome):
Step 1: Acetyl-[acyl-carrier protein] + Malonyl-[acyl-carrier protein] => Acetoacetyl-[acp]. Acetyl-[acyl-carrier protein] + Malonyl-[acyl-carrier protein] <=> Acetoacetyl-[acp] + CO2 + Acyl-carrier protein (R04355, EC 2.3.1.179). Catalysed by 3-oxoacyl-[acyl-carrier-protein] synthase II: Paes_0173.
Step 2: Acetoacetyl-[acp] <=> (3R)-3-Hydroxybutanoyl-[acyl-carrier protein]. (3R)-3-Hydroxybutanoyl-[acyl-carrier protein] + NADP+ <=> Acetoacetyl-[acp] + NADPH + H+ (R04533, EC 1.1.1.100). Catalysed by 3-oxoacyl-[acyl-carrier protein] reductase: Paes_0175, Paes_1048.
Step 3: (3R)-3-Hydroxybutanoyl-[acyl-carrier protein] <=> But-2-enoyl-[acyl-carrier protein]. (3R)-3-Hydroxybutanoyl-[acyl-carrier protein] <=> But-2-enoyl-[acyl-carrier protein] + H2O (R04428, EC 4.2.1.59). Catalysed by UDP-3-O-[3-hydroxymyristoyl] N-acetylglucosamine deacetylase / 3-hydroxyacyl-[acyl-carrier-protein] dehydratase: Paes_0499.
Step 4: But-2-enoyl-[acyl-carrier protein] <=> Butyryl-[acp]. Butyryl-[acp] + NAD+ <=> But-2-enoyl-[acyl-carrier protein] + NADH + H+ (R04429, EC 1.3.1.9). Catalysed by enoyl-[acyl-carrier protein] reductase I: Paes_1678. Alternatively: Butyryl-[acp] + NADP+ <=> But-2-enoyl-[acyl-carrier protein] + NADPH + H+ (R04430, EC 1.3.1.10). Catalysed by enoyl-[acyl-carrier protein] reductase I: Paes_1678.
Step 5: Butyryl-[acp] + Malonyl-[acyl-carrier protein] => 3-Oxohexanoyl-[acp]. Butyryl-[acp] + Malonyl-[acyl-carrier protein] <=> 3-Oxohexanoyl-[acp] + CO2 + Acyl-carrier protein (R04952, EC 2.3.1.179). Catalysed by 3-oxoacyl-[acyl-carrier-protein] synthase II: Paes_0173.
Step 6: 3-Oxohexanoyl-[acp] <=> (3R)-3-Hydroxyhexanoyl-[acyl-carrier protein]. (3R)-3-Hydroxyhexanoyl-[acyl-carrier protein] + NADP+ <=> 3-Oxohexanoyl-[acp] + NADPH + H+ (R04953, EC 1.1.1.100). Catalysed by 3-oxoacyl-[acyl-carrier protein] reductase: Paes_0175, Paes_1048.
Step 7: (3R)-3-Hydroxyhexanoyl-[acyl-carrier protein] <=> trans-Hex-2-enoyl-[acp]. (3R)-3-Hydroxyhexanoyl-[acyl-carrier protein] <=> trans-Hex-2-enoyl-[acp] + H2O (R04954, EC 4.2.1.59). Catalysed by UDP-3-O-[3-hydroxymyristoyl] N-acetylglucosamine deacetylase / 3-hydroxyacyl-[acyl-carrier-protein] dehydratase: Paes_0499.
Step 8: trans-Hex-2-enoyl-[acp] <=> Hexanoyl-[acp]. Hexanoyl-[acp] + NAD+ <=> trans-Hex-2-enoyl-[acp] + NADH + H+ (R04955, EC 1.3.1.9). Catalysed by enoyl-[acyl-carrier protein] reductase I: Paes_1678. Alternatively: Hexanoyl-[acp] + NADP+ <=> trans-Hex-2-enoyl-[acp] + NADPH + H+ (R04956, EC 1.3.1.10). Catalysed by enoyl-[acyl-carrier protein] reductase I: Paes_1678.
Step 9: Hexanoyl-[acp] + Malonyl-[acyl-carrier protein] => 3-Oxooctanoyl-[acp]. Hexanoyl-[acp] + Malonyl-[acyl-carrier protein] <=> 3-Oxooctanoyl-[acp] + CO2 + Acyl-carrier protein (R04957, EC 2.3.1.179). Catalysed by 3-oxoacyl-[acyl-carrier-protein] synthase II: Paes_0173.
Step 10: 3-Oxooctanoyl-[acp] <=> (3R)-3-Hydroxyoctanoyl-[acyl-carrier protein]. (3R)-3-Hydroxyoctanoyl-[acyl-carrier protein] + NADP+ <=> 3-Oxooctanoyl-[acp] + NADPH + H+ (R04536, EC 1.1.1.100). Catalysed by 3-oxoacyl-[acyl-carrier protein] reductase: Paes_0175, Paes_1048.
Step 11: (3R)-3-Hydroxyoctanoyl-[acyl-carrier protein] <=> trans-Oct-2-enoyl-[acp]. (3R)-3-Hydroxyoctanoyl-[acyl-carrier protein] <=> trans-Oct-2-enoyl-[acp] + H2O (R04537, EC 4.2.1.59). Catalysed by UDP-3-O-[3-hydroxymyristoyl] N-acetylglucosamine deacetylase / 3-hydroxyacyl-[acyl-carrier-protein] dehydratase: Paes_0499.
Step 12: trans-Oct-2-enoyl-[acp] <=> Octanoyl-[acp]. Octanoyl-[acp] + NAD+ <=> trans-Oct-2-enoyl-[acp] + NADH + H+ (R04958, EC 1.3.1.9). Catalysed by enoyl-[acyl-carrier protein] reductase I: Paes_1678. Alternatively: Octanoyl-[acp] + NADP+ <=> trans-Oct-2-enoyl-[acp] + NADPH + H+ (R04959, EC 1.3.1.10). Catalysed by enoyl-[acyl-carrier protein] reductase I: Paes_1678.
Step 13: Octanoyl-[acp] + Malonyl-[acyl-carrier protein] => 3-Oxodecanoyl-[acp]. Octanoyl-[acp] + Malonyl-[acyl-carrier protein] <=> 3-Oxodecanoyl-[acp] + CO2 + Acyl-carrier protein (R04960, EC 2.3.1.179). Catalysed by 3-oxoacyl-[acyl-carrier-protein] synthase II: Paes_0173.
Step 14: 3-Oxodecanoyl-[acp] <=> (3R)-3-Hydroxydecanoyl-[acyl-carrier protein]. (3R)-3-Hydroxydecanoyl-[acyl-carrier protein] + NADP+ <=> 3-Oxodecanoyl-[acp] + NADPH (R04534, EC 1.1.1.100). Catalysed by 3-oxoacyl-[acyl-carrier protein] reductase: Paes_0175, Paes_1048.
Step 15: (3R)-3-Hydroxydecanoyl-[acyl-carrier protein] <=> trans-Dec-2-enoyl-[acp]. (3R)-3-Hydroxydecanoyl-[acyl-carrier protein] <=> trans-Dec-2-enoyl-[acp] + H2O (R04535, EC 4.2.1.59). Catalysed by UDP-3-O-[3-hydroxymyristoyl] N-acetylglucosamine deacetylase / 3-hydroxyacyl-[acyl-carrier-protein] dehydratase: Paes_0499.
Step 16: trans-Dec-2-enoyl-[acp] <=> Decanoyl-[acp]. Decanoyl-[acp] + NAD+ <=> trans-Dec-2-enoyl-[acp] + NADH + H+ (R04961, EC 1.3.1.9). Catalysed by enoyl-[acyl-carrier protein] reductase I: Paes_1678. Alternatively: Decanoyl-[acp] + NADP+ <=> trans-Dec-2-enoyl-[acp] + NADPH + H+ (R04962, EC 1.3.1.10). Catalysed by enoyl-[acyl-carrier protein] reductase I: Paes_1678.
Step 17: Decanoyl-[acp] + Malonyl-[acyl-carrier protein] => 3-Oxododecanoyl-[acp]. Decanoyl-[acp] + Malonyl-[acyl-carrier protein] <=> 3-Oxododecanoyl-[acp] + CO2 + Acyl-carrier protein (R04963, EC 2.3.1.179). Catalysed by 3-oxoacyl-[acyl-carrier-protein] synthase II: Paes_0173.
Step 18: 3-Oxododecanoyl-[acp] <=> (3R)-3-Hydroxydodecanoyl-[acyl-carrier protein]. (3R)-3-Hydroxydodecanoyl-[acyl-carrier protein] + NADP+ <=> 3-Oxododecanoyl-[acp] + NADPH + H+ (R04964, EC 1.1.1.100). Catalysed by 3-oxoacyl-[acyl-carrier protein] reductase: Paes_0175, Paes_1048.
Step 19: (3R)-3-Hydroxydodecanoyl-[acyl-carrier protein] <=> trans-Dodec-2-enoyl-[acp]. (3R)-3-Hydroxydodecanoyl-[acyl-carrier protein] <=> trans-Dodec-2-enoyl-[acp] + H2O (R04965, EC 4.2.1.59). Catalysed by UDP-3-O-[3-hydroxymyristoyl] N-acetylglucosamine deacetylase / 3-hydroxyacyl-[acyl-carrier-protein] dehydratase: Paes_0499.
Step 20: trans-Dodec-2-enoyl-[acp] <=> Dodecanoyl-[acyl-carrier protein]. Dodecanoyl-[acyl-carrier protein] + NAD+ <=> trans-Dodec-2-enoyl-[acp] + NADH + H+ (R04724, EC 1.3.1.9). Catalysed by enoyl-[acyl-carrier protein] reductase I: Paes_1678. Alternatively: Dodecanoyl-[acyl-carrier protein] + NADP+ <=> trans-Dodec-2-enoyl-[acp] + NADPH + H+ (R04725, EC 1.3.1.10). Catalysed by enoyl-[acyl-carrier protein] reductase I: Paes_1678.
Step 21: Dodecanoyl-[acyl-carrier protein] + Malonyl-[acyl-carrier protein] => 3-Oxotetradecanoyl-[acp]. Dodecanoyl-[acyl-carrier protein] + Malonyl-[acyl-carrier protein] <=> 3-Oxotetradecanoyl-[acp] + CO2 + Acyl-carrier protein (R04726, EC 2.3.1.179). Catalysed by 3-oxoacyl-[acyl-carrier-protein] synthase II: Paes_0173.
Step 22: 3-Oxotetradecanoyl-[acp] <=> (3R)-3-Hydroxytetradecanoyl-[acyl-carrier protein]. (3R)-3-Hydroxytetradecanoyl-[acyl-carrier protein] + NADP+ <=> 3-Oxotetradecanoyl-[acp] + NADPH + H+ (R04566, EC 1.1.1.100). Catalysed by 3-oxoacyl-[acyl-carrier protein] reductase: Paes_0175, Paes_1048.
Step 23: (3R)-3-Hydroxytetradecanoyl-[acyl-carrier protein] <=> trans-Tetradec-2-enoyl-[acp]. (3R)-3-Hydroxytetradecanoyl-[acyl-carrier protein] <=> trans-Tetradec-2-enoyl-[acp] + H2O (R04568, EC 4.2.1.59). Catalysed by UDP-3-O-[3-hydroxymyristoyl] N-acetylglucosamine deacetylase / 3-hydroxyacyl-[acyl-carrier-protein] dehydratase: Paes_0499.
Step 24: trans-Tetradec-2-enoyl-[acp] <=> Tetradecanoyl-[acp]. Tetradecanoyl-[acp] + NAD+ <=> trans-Tetradec-2-enoyl-[acp] + NADH + H+ (R04966, EC 1.3.1.9). Catalysed by enoyl-[acyl-carrier protein] reductase I: Paes_1678. Alternatively: Tetradecanoyl-[acp] + NADP+ <=> trans-Tetradec-2-enoyl-[acp] + NADPH + H+ (R04967, EC 1.3.1.10). Catalysed by enoyl-[acyl-carrier protein] reductase I: Paes_1678.
Step 25: Tetradecanoyl-[acp] + Malonyl-[acyl-carrier protein] => 3-Oxohexadecanoyl-[acp]. Tetradecanoyl-[acp] + Malonyl-[acyl-carrier protein] <=> 3-Oxohexadecanoyl-[acp] + CO2 + Acyl-carrier protein (R04968, EC 2.3.1.179). Catalysed by 3-oxoacyl-[acyl-carrier-protein] synthase II: Paes_0173.
Step 26: 3-Oxohexadecanoyl-[acp] <=> (3R)-3-Hydroxypalmitoyl-[acyl-carrier protein]. (3R)-3-Hydroxypalmitoyl-[acyl-carrier protein] + NADP+ <=> 3-Oxohexadecanoyl-[acp] + NADPH + H+ (R04543, EC 1.1.1.100). Catalysed by 3-oxoacyl-[acyl-carrier protein] reductase: Paes_0175, Paes_1048.
Step 27: (3R)-3-Hydroxypalmitoyl-[acyl-carrier protein] <=> trans-Hexadec-2-enoyl-[acp]. (3R)-3-Hydroxypalmitoyl-[acyl-carrier protein] <=> trans-Hexadec-2-enoyl-[acp] + H2O (R04544, EC 4.2.1.59). Catalysed by UDP-3-O-[3-hydroxymyristoyl] N-acetylglucosamine deacetylase / 3-hydroxyacyl-[acyl-carrier-protein] dehydratase: Paes_0499.
Step 28: trans-Hexadec-2-enoyl-[acp] <=> Hexadecanoyl-[acp]. Hexadecanoyl-[acp] + NAD+ <=> trans-Hexadec-2-enoyl-[acp] + NADH + H+ (R04969, EC 1.3.1.9). Catalysed by enoyl-[acyl-carrier protein] reductase I: Paes_1678. Alternatively: Hexadecanoyl-[acp] + NADP+ <=> trans-Hexadec-2-enoyl-[acp] + NADPH + H+ (R04970, EC 1.3.1.10). Catalysed by enoyl-[acyl-carrier protein] reductase I: Paes_1678.

Fatty acid biosynthesis, initiation (module M00082, complete in this genome):
Step 1: Acetyl-CoA <=> Malonyl-CoA. ATP + Acetyl-CoA + HCO3- <=> ADP + Orthophosphate + Malonyl-CoA (R00742, EC 6.4.1.2). Catalysed by acetyl-CoA carboxylase, biotin carboxylase subunit: Paes_0290; acetyl-CoA carboxylase carboxyl transferase subunit alpha: Paes_0294, Paes_0876; acetyl-CoA carboxylase carboxyl transferase subunit beta: Paes_1839; acetyl-CoA carboxylase biotin carboxyl carrier protein: Paes_0291.
Step 2: Malonyl-CoA => Malonyl-[acyl-carrier protein]. Malonyl-CoA + Acyl-carrier protein <=> CoA + Malonyl-[acyl-carrier protein] (R01626, EC 2.3.1.39). Catalysed by [acyl-carrier-protein] S-malonyltransferase: Paes_0176.
Step 3: From the substrate of step 1: Acetyl-CoA => Acetyl-[acyl-carrier protein]. Reaction R01624. No gene is listed for this step.
Step 4: Acetyl-[acyl-carrier protein] + Malonyl-[acyl-carrier protein] => Acetoacetyl-[acp]. Reaction R04355 (Paes_0173), as in step 1 of module M00083.
Alternative to steps 3-4: Acetyl-CoA + Malonyl-[acyl-carrier protein] => Acetoacetyl-[acp]. Acetyl-CoA + Malonyl-[acyl-carrier protein] <=> Acetoacetyl-[acp] + CoA + CO2 (R10707, EC 2.3.1.180). Catalysed by 3-oxoacyl-[acyl-carrier-protein] synthase III: Paes_0177.

Further reactions:
Hexadecanoic acid => Palmitoyl-CoA. ATP + Hexadecanoic acid + CoA <=> AMP + Palmitoyl-CoA + Diphosphate (R01280, EC 6.2.1.3). Catalysed by long-chain-fatty-acid---CoA ligase: Paes_1021, Paes_1052.
Acyl-[acyl-carrier protein] + Malonyl-[acyl-carrier protein] => 3-Oxoacyl-[acyl-carrier protein]. Acyl-[acyl-carrier protein] + Malonyl-[acyl-carrier protein] <=> 3-Oxoacyl-[acyl-carrier protein] + CO2 + Acyl-carrier protein (R02768, EC 2.3.1.179). Catalysed by 3-oxoacyl-[acyl-carrier-protein] synthase II: Paes_0173.
3-Oxoacyl-[acyl-carrier protein] <=> (3R)-3-Hydroxyacyl-[acyl-carrier protein]. (3R)-3-Hydroxyacyl-[acyl-carrier protein] + NADP+ <=> 3-Oxoacyl-[acyl-carrier protein] + NADPH + H+ (R02767, EC 1.1.1.100). Catalysed by 3-oxoacyl-[acyl-carrier protein] reductase: Paes_0175, Paes_1048.
(3R)-3-Hydroxyacyl-[acyl-carrier protein] <=> trans-2,3-Dehydroacyl-[acyl-carrier protein]. (3R)-3-Hydroxyacyl-[acyl-carrier protein] <=> trans-2,3-Dehydroacyl-[acyl-carrier protein] + H2O (R10208, EC 4.2.1.59). Catalysed by UDP-3-O-[3-hydroxymyristoyl] N-acetylglucosamine deacetylase / 3-hydroxyacyl-[acyl-carrier-protein] dehydratase: Paes_0499.
trans-2,3-Dehydroacyl-[acyl-carrier protein] <=> Acyl-[acyl-carrier protein]. Acyl-[acyl-carrier protein] + NAD+ <=> trans-2,3-Dehydroacyl-[acyl-carrier protein] + NADH + H+ (R01403, EC 1.3.1.9). Catalysed by enoyl-[acyl-carrier protein] reductase I: Paes_1678.
trans-2,3-Dehydroacyl-[acyl-carrier protein] <=> Acyl-[acyl-carrier protein]. Acyl-[acyl-carrier protein] + NADP+ <=> trans-2,3-Dehydroacyl-[acyl-carrier protein] + NADPH + H+ (R01404, EC 1.3.1.10). Catalysed by enoyl-[acyl-carrier protein] reductase I: Paes_1678.
Hexadecanoyl-[acp] + Malonyl-[acyl-carrier protein] => 3-Oxostearoyl-[acp]. Hexadecanoyl-[acp] + Malonyl-[acyl-carrier protein] <=> 3-Oxostearoyl-[acp] + Acyl-carrier protein + CO2 (R07762, EC 2.3.1.179). Catalysed by 3-oxoacyl-[acyl-carrier-protein] synthase II: Paes_0173.
3-Oxostearoyl-[acp] <=> (3R)-3-Hydroxyoctadecanoyl-[acyl-carrier protein]. 3-Oxostearoyl-[acp] + NADPH + H+ <=> (3R)-3-Hydroxyoctadecanoyl-[acyl-carrier protein] + NADP+ (R07763, EC 1.1.1.100). Catalysed by 3-oxoacyl-[acyl-carrier protein] reductase: Paes_0175, Paes_1048.
(2E)-Octadecenoyl-[acp] <=> Octadecanoyl-[acyl-carrier protein]. (2E)-Octadecenoyl-[acp] + NADH + H+ <=> Octadecanoyl-[acyl-carrier protein] + NAD+ (R07765, EC 1.3.1.9). Catalysed by enoyl-[acyl-carrier protein] reductase I: Paes_1678.
Long-chain fatty acid => Long-chain acyl-CoA. ATP + Long-chain fatty acid + CoA <=> AMP + Diphosphate + Long-chain acyl-CoA (R00390, EC 6.2.1.3). Catalysed by long-chain-fatty-acid---CoA ligase: Paes_1021, Paes_1052.

Other genes on the map:
Paes_0174: acyl carrier protein [K02078]

Compounds on the reference map, across all species:
Acetyl-CoA; Malonyl-CoA; Palmitoyl-CoA; Acyl-[acyl-carrier protein]; Acyl-carrier protein; Hexadecanoic acid; Malonate; Long-chain fatty acid; 3-Oxoacyl-[acyl-carrier protein]; trans-2,3-Dehydroacyl-[acyl-carrier protein]; (9Z)-Octadecenoic acid; Oleoyl-[acyl-carrier protein]; Malonyl-[acyl-carrier protein]; (3R)-3-Hydroxyacyl-[acyl-carrier protein]; Octadecanoic acid; Decanoic acid; Dodecanoic acid; Long-chain acyl-CoA; Acetyl-[acyl-carrier protein]; Octadecanoyl-[acyl-carrier protein]; cis-Dec-3-enoyl-[acp]; But-2-enoyl-[acyl-carrier protein]; (3R)-3-Hydroxybutanoyl-[acyl-carrier protein]; (3R)-3-Hydroxydecanoyl-[acyl-carrier protein]; (3R)-3-Hydroxyoctanoyl-[acyl-carrier protein]; (3R)-3-Hydroxypalmitoyl-[acyl-carrier protein]; (3R)-3-Hydroxytetradecanoyl-[acyl-carrier protein]; Dodecanoyl-[acyl-carrier protein]; Acetoacetyl-[acp]; Butyryl-[acp]; 3-Oxohexanoyl-[acp]; (3R)-3-Hydroxyhexanoyl-[acyl-carrier protein]; trans-Hex-2-enoyl-[acp]; Hexanoyl-[acp]; 3-Oxooctanoyl-[acp]; trans-Oct-2-enoyl-[acp]; Octanoyl-[acp]; 3-Oxodecanoyl-[acp]; trans-Dec-2-enoyl-[acp]; Decanoyl-[acp]; 3-Oxododecanoyl-[acp]; (3R)-3-Hydroxydodecanoyl-[acyl-carrier protein]; trans-Dodec-2-enoyl-[acp]; 3-Oxotetradecanoyl-[acp]; trans-Tetradec-2-enoyl-[acp]; Tetradecanoyl-[acp]; 3-Oxohexadecanoyl-[acp]; trans-Hexadec-2-enoyl-[acp]; Hexadecanoyl-[acp]; Octanoic acid; Tetradecanoic acid; (9Z)-Hexadecenoic acid; 3-Oxostearoyl-[acp]; (3R)-3-Hydroxyoctadecanoyl-[acyl-carrier protein]; (2E)-Octadecenoyl-[acp]; Hexadecenoyl-[acyl-carrier protein]; Long-chain acyl-[acyl-carrier protein]; n-7 Unsaturated acyl-[acyl-carrier protein]

Modules complete in this genome:
beta-Oxidation, acyl-CoA synthesis (M00086)
Fatty acid biosynthesis, initiation (M00082)
Fatty acid biosynthesis, elongation (M00083)

Related pathways:
Citrate cycle (TCA cycle); Fatty acid degradation; Mycolic acid biosynthesis; beta-Alanine metabolism; Glycerolipid metabolism; Glycerophospholipid metabolism; Pyruvate metabolism; Lipoic acid metabolism
